Pathway: C5-Branched dibasic acid metabolism - Streptococcus thermophilus MN-ZLW-002
KEGG pathway stw00660
Organism: Streptococcus thermophilus MN-ZLW-002 (Prokaryotes > Bacteria > Bacilli > Streptococcus)
Projected from a reference pathway through KEGG orthologs, so not all of it need apply to this organism.
Class: Metabolism > Carbohydrate metabolism

Isoleucine biosynthesis, pyruvate => 2-oxobutanoate (module M00535, partly present):
(1) Pyruvate => (R)-2-Methylmalate. Reaction R07399. No gene is listed for this step.
(2) (R)-2-Methylmalate <=> 2-Methylmaleate. (R)-2-Methylmalate <=> 2-Methylmaleate + H2O (R03896, EC 4.2.1.35). Catalysed by 3-isopropylmalate/(R)-2-methylmalate dehydratase large subunit: Y1U_C1104; 3-isopropylmalate/(R)-2-methylmalate dehydratase small subunit: Y1U_C1103.
(3) 2-Methylmaleate <=> D-erythro-3-Methylmalate. 2-Methylmaleate + H2O <=> D-erythro-3-Methylmalate (R03898, EC 4.2.1.35). Catalysed by 3-isopropylmalate/(R)-2-methylmalate dehydratase large subunit: Y1U_C1104; 3-isopropylmalate/(R)-2-methylmalate dehydratase small subunit: Y1U_C1103.
(4) D-erythro-3-Methylmalate <=> 2-Oxobutanoate. 2-Oxobutanoate + CO2 + NADH + H+ <=> D-erythro-3-Methylmalate + NAD+ (R00994, EC 1.1.1.85). Catalysed by 3-isopropylmalate dehydrogenase: Y1U_C1105.

Further reactions:
Pyruvate => (S)-2-Acetolactate. (S)-2-Acetolactate + CO2 <=> 2 Pyruvate (R00226, EC 2.2.1.6). Catalysed by acetolactate synthase I/II/III large subunit: Y1U_C0958, Y1U_C1758; acetolactate synthase I/III small subunit: Y1U_C1757.

Compounds on the reference map, across all species:
Pyruvate; Acetyl-CoA; L-Glutamate; 2-Oxoglutarate; Acetate; Glyoxylate; Propanoyl-CoA; 2-Oxobutanoate; cis-Aconitate; Itaconate; Itaconyl-CoA; 4-Methylene-L-glutamate; (R)-Acetoin; (3S)-Citramalyl-CoA; 4-Methylene-L-glutamine; Mesaconate; 2-Methylmaleate; trans-Aconitate; (R)-2-Methylmalate; (S)-2-Methylmalate; 2-Hydroxyglutarate; Propanoyl phosphate; L-threo-3-Methylaspartate; (S)-2-Acetolactate; L-erythro-3-Methylmalyl-CoA; 2-Methylfumaryl-CoA; L-threo-3-Methylmalate; Methyloxaloacetate; D-threo-3-Methylmalate; D-erythro-3-Methylmalate; Parapyruvate; 4-Hydroxy-4-methylglutamate; 4-Methylene-2-oxoglutarate; 4-Methyl-L-glutamate; 2-Hydroxyparaconate

Related pathways:
Glycolysis / Gluconeogenesis; Citrate cycle (TCA cycle); Alanine, aspartate and glutamate metabolism; Valine, leucine and isoleucine biosynthesis; Pyruvate metabolism; Propanoate metabolism; Nicotinate and nicotinamide metabolism
